L-histidine degradation into L-glutamate in Xanthomarina maritima

Class: Amino-acid degradation. Proteins placed by automatic annotation (unreviewed entries).

Sub-pathway: N-formimidoyl-L-glutamate from L-histidine
Step 1 of 3: histidine ammonia-lyase (EC 4.3.1.3). Genes: hutH (FVF61_01680, A0A5D0GJ55)
  L-histidine = trans-urocanate + NH4(+) [RHEA:21232]
Step 2 of 3: urocanate hydratase (EC 4.2.1.49). Genes: FVF61_08675 (A0A5D0G6R0)
  4-imidazolone-5-propanoate = trans-urocanate + H2O [RHEA:13101]
Step 3 of 3: imidazolonepropionase (EC 3.5.2.7). Genes: hutI (FVF61_02895, A0A5D0GJG4)
  4-imidazolone-5-propanoate + H2O = N-formimidoyl-L-glutamate [RHEA:23660]
